Organism: Oryza sativa ssp. indica
Source: MapMan bin assignment (PLAZA 5.0)

DNA-binding factor (1):
OsR498G1221725400.01

Regulatory protein (1):
OsR498G0306253300.01

MapMan bin: Chromatin organisation > organelle machinery > plastid nucleoid-associated activities
Identifier: 12.6.2
Parent bin: Chromatin organisation > organelle machinery
Child terms with annotated genes: Chromatin organisation > organelle machinery > plastid nucleoid-associated activities > DNA-binding factor (PEND) (1); Chromatin organisation > organelle machinery > plastid nucleoid-associated activities > regulatory protein (TCP34) (1)
